Organism: Beta vulgaris subsp. vulgaris
Source: MapMan bin assignment (MapMan store resource 534)

Dihydroflavonol 4-reductase (1):
bv1_007170_shyy

Anthocyanidin synthase (1):
bv5_101480_imzu

Anthocyanidin reductase (1):
bv8_201960_mifq

Leucoanthocyanidin reductase (1):
bv5_126130_mayi

MapMan bin: Secondary metabolism > phenolics > flavonoid biosynthesis > anthocyanidins
Identifier: 9.2.2.10
Parent bin: Secondary metabolism > phenolics > flavonoid biosynthesis
Child terms with annotated genes: Secondary metabolism > phenolics > flavonoid biosynthesis > anthocyanidins > dihydroflavonol 4-reductase (1); Secondary metabolism > phenolics > flavonoid biosynthesis > anthocyanidins > anthocyanidin synthase (1); Secondary metabolism > phenolics > flavonoid biosynthesis > anthocyanidins > anthocyanidin reductase (1); Secondary metabolism > phenolics > flavonoid biosynthesis > anthocyanidins > leucoanthocyanidin reductase (1)
